MapMan bin: Protein biosynthesis > ribosome biogenesis > rRNA biosynthesis > rRNA processing factor (RRP1)
Species: Daucus carota
Database: MapMan bin assignment (PLAZA 5.0)
Identifier: 17.1.1.5
Parent bin: Protein biosynthesis > ribosome biogenesis > rRNA biosynthesis

Genes assigned to this bin (1):
- DCAR_017989
